Pathway: RNA degradation - Raineyella fluvialis
KEGG pathway rain03018
Organism: Raineyella fluvialis (Prokaryotes > Bacteria > Actinomycetota > Raineyella)
Genes are placed on KEGG's reference pathway by orthology. The organism may not use every step.
Class: Genetic Information Processing > Folding, sorting and degradation

Genes:
* Rai3103_10720: phosphopyruvate hydratase [K01689; EC 4.2.1.11]
* Rai3103_16325: polyribonucleotide nucleotidyltransferase [K00962; EC 2.7.7.8]
* Rai3103_13980: DEAD/DEAH box helicase [K05592; EC 5.6.2.7]
* Rai3103_13190: transcription termination factor Rho [K03628]
* rny (Rai3103_15565): ribonuclease Y [K18682; EC 3.1.-.-]
* Rai3103_16350: RNase J family beta-CASP ribonuclease [K12574; EC 3.1.-.-]
* dnaK (Rai3103_08715): molecular chaperone DnaK [K04043]
* groL (Rai3103_10290): chaperonin GroEL [K04077; EC 5.6.1.7]
* groL (Rai3103_01345): chaperonin GroEL [K04077; EC 5.6.1.7]
* ppk2 (Rai3103_10425): polyphosphate kinase 2 [K22468; EC 2.7.4.34]
* ppk2 (Rai3103_11425): polyphosphate kinase 2 [K22468; EC 2.7.4.34]
* Rai3103_06225: CCA tRNA nucleotidyltransferase [K00970; EC 2.7.7.19]
